Organism: Solanum tuberosum
Source: MapMan bin assignment (Mercator4 v7, UniTato) (part 4 of 25)

Annotated, continued:
PGSC0003DMG400036502, PGSC0003DMG400036505, PGSC0003DMG400036507, PGSC0003DMG400036509, PGSC0003DMG400036510, PGSC0003DMG400036511, PGSC0003DMG400036512, PGSC0003DMG400036513, PGSC0003DMG400036515, PGSC0003DMG400036517, PGSC0003DMG400036518, PGSC0003DMG400036519, PGSC0003DMG400036520, PGSC0003DMG400036522, PGSC0003DMG400036523, PGSC0003DMG400036524, PGSC0003DMG400036525, PGSC0003DMG400036526, PGSC0003DMG400036528, PGSC0003DMG400036531, PGSC0003DMG400036532, PGSC0003DMG400036534, PGSC0003DMG400036539, PGSC0003DMG400036540, PGSC0003DMG400036543,
PGSC0003DMG400036544, PGSC0003DMG400036545, PGSC0003DMG400036548, PGSC0003DMG400036550, PGSC0003DMG400036552, PGSC0003DMG400036555, PGSC0003DMG400036556, PGSC0003DMG400036558, PGSC0003DMG400036567, PGSC0003DMG400036568, PGSC0003DMG400036573, PGSC0003DMG400036576, PGSC0003DMG400036579, PGSC0003DMG400036580, PGSC0003DMG400036581, PGSC0003DMG400036582, PGSC0003DMG400036583, PGSC0003DMG400036584, PGSC0003DMG400036585, PGSC0003DMG400036587, PGSC0003DMG400036588, PGSC0003DMG400036589, PGSC0003DMG400036590, PGSC0003DMG400036592, PGSC0003DMG400036594,
PGSC0003DMG400036597, PGSC0003DMG400036599, PGSC0003DMG400036600, PGSC0003DMG400036601, PGSC0003DMG400036603, PGSC0003DMG400036605, PGSC0003DMG400036607, PGSC0003DMG400036608, PGSC0003DMG400036610, PGSC0003DMG400036612, PGSC0003DMG400036615, PGSC0003DMG400036617, PGSC0003DMG400036619, PGSC0003DMG400036621, PGSC0003DMG400036626, PGSC0003DMG400036630, PGSC0003DMG400036632, PGSC0003DMG400036634, PGSC0003DMG400036635, PGSC0003DMG400036636, PGSC0003DMG400036637, PGSC0003DMG400036641, PGSC0003DMG400036642, PGSC0003DMG400036643, PGSC0003DMG400036644,
PGSC0003DMG400036646, PGSC0003DMG400036649, PGSC0003DMG400036650, PGSC0003DMG400036654, PGSC0003DMG400036658, PGSC0003DMG400036659, PGSC0003DMG400036660, PGSC0003DMG400036661, PGSC0003DMG400036663, PGSC0003DMG400036666, PGSC0003DMG400036667, PGSC0003DMG400036668, PGSC0003DMG400036669, PGSC0003DMG400036671, PGSC0003DMG400036673, PGSC0003DMG400036676, PGSC0003DMG400036678, PGSC0003DMG400036679, PGSC0003DMG400036684, PGSC0003DMG400036685, PGSC0003DMG400036686, PGSC0003DMG400036687, PGSC0003DMG400036689, PGSC0003DMG400036692, PGSC0003DMG400036693,
PGSC0003DMG400036696, PGSC0003DMG400036697, PGSC0003DMG400036700, PGSC0003DMG400036701, PGSC0003DMG400036702, PGSC0003DMG400036703, PGSC0003DMG400036705, PGSC0003DMG400036706, PGSC0003DMG400036707, PGSC0003DMG400036709, PGSC0003DMG400036711, PGSC0003DMG400036712, PGSC0003DMG400036715, PGSC0003DMG400036716, PGSC0003DMG400036719, PGSC0003DMG400036721, PGSC0003DMG400036725, PGSC0003DMG400036727, PGSC0003DMG400036728, PGSC0003DMG400036729, PGSC0003DMG400036730, PGSC0003DMG400036732, PGSC0003DMG400036734, PGSC0003DMG400036737, PGSC0003DMG400036738,
PGSC0003DMG400036742, PGSC0003DMG400036743, PGSC0003DMG400036745, PGSC0003DMG400036746, PGSC0003DMG400036750, PGSC0003DMG400036752, PGSC0003DMG400036753, PGSC0003DMG400036755, PGSC0003DMG400036759, PGSC0003DMG400036760, PGSC0003DMG400036761, PGSC0003DMG400036762, PGSC0003DMG400036765, PGSC0003DMG400036766, PGSC0003DMG400036776, PGSC0003DMG400036777, PGSC0003DMG400036779, PGSC0003DMG400036780, PGSC0003DMG400036784, PGSC0003DMG400036787, PGSC0003DMG400036792, PGSC0003DMG400036796, PGSC0003DMG400036798, PGSC0003DMG400036799, PGSC0003DMG400036800,
PGSC0003DMG400036801, PGSC0003DMG400036804, PGSC0003DMG400036805, PGSC0003DMG400036807, PGSC0003DMG400036808, PGSC0003DMG400036809, PGSC0003DMG400036811, PGSC0003DMG400036812, PGSC0003DMG400036814, PGSC0003DMG400036815, PGSC0003DMG400036816, PGSC0003DMG400036818, PGSC0003DMG400036819, PGSC0003DMG400036820, PGSC0003DMG400036823, PGSC0003DMG400036826, PGSC0003DMG400036828, PGSC0003DMG400036829, PGSC0003DMG400036831, PGSC0003DMG400036832, PGSC0003DMG400036834, PGSC0003DMG400036836, PGSC0003DMG400036837, PGSC0003DMG400036840, PGSC0003DMG400036842,
PGSC0003DMG400036843, PGSC0003DMG400036850, PGSC0003DMG400036853, PGSC0003DMG400036854, PGSC0003DMG400036855, PGSC0003DMG400036856, PGSC0003DMG400036858, PGSC0003DMG400036860, PGSC0003DMG400036861, PGSC0003DMG400036863, PGSC0003DMG400036864, PGSC0003DMG400036866, PGSC0003DMG400036867, PGSC0003DMG400036868, PGSC0003DMG400036870, PGSC0003DMG400036873, PGSC0003DMG400036877, PGSC0003DMG400036878, PGSC0003DMG400036880, PGSC0003DMG400036881, PGSC0003DMG400036884, PGSC0003DMG400036885, PGSC0003DMG400036886, PGSC0003DMG400036887, PGSC0003DMG400036888,
PGSC0003DMG400036890, PGSC0003DMG400036892, PGSC0003DMG400036896, PGSC0003DMG400036898, PGSC0003DMG400036899, PGSC0003DMG400036901, PGSC0003DMG400036902, PGSC0003DMG400036904, PGSC0003DMG400036906, PGSC0003DMG400036907, PGSC0003DMG400036909, PGSC0003DMG400036911, PGSC0003DMG400036913, PGSC0003DMG400036915, PGSC0003DMG400036917, PGSC0003DMG400036920, PGSC0003DMG400036922, PGSC0003DMG400036923, PGSC0003DMG400036926, PGSC0003DMG400036928, PGSC0003DMG400036929, PGSC0003DMG400036931, PGSC0003DMG400036933, PGSC0003DMG400036934, PGSC0003DMG400036936,
PGSC0003DMG400036937, PGSC0003DMG400036941, PGSC0003DMG400036944, PGSC0003DMG400036948, PGSC0003DMG400036950, PGSC0003DMG400036953, PGSC0003DMG400036954, PGSC0003DMG400036955, PGSC0003DMG400036958, PGSC0003DMG400036959, PGSC0003DMG400036960, PGSC0003DMG400036961, PGSC0003DMG400036963, PGSC0003DMG400036965, PGSC0003DMG400036967, PGSC0003DMG400036968, PGSC0003DMG400036970, PGSC0003DMG400036972, PGSC0003DMG400036978, PGSC0003DMG400036982, PGSC0003DMG400036984, PGSC0003DMG400036986, PGSC0003DMG400036987, PGSC0003DMG400036988, PGSC0003DMG400036989,
PGSC0003DMG400036990, PGSC0003DMG400036992, PGSC0003DMG400036995, PGSC0003DMG400036997, PGSC0003DMG400036999, PGSC0003DMG400037000, PGSC0003DMG400037001, PGSC0003DMG400037003, PGSC0003DMG400037005, PGSC0003DMG400037006, PGSC0003DMG400037007, PGSC0003DMG400037008, PGSC0003DMG400037009, PGSC0003DMG400037013, PGSC0003DMG400037014, PGSC0003DMG400037015, PGSC0003DMG400037017, PGSC0003DMG400037019, PGSC0003DMG400037023, PGSC0003DMG400037024, PGSC0003DMG400037027, PGSC0003DMG400037028, PGSC0003DMG400037034, PGSC0003DMG400037035, PGSC0003DMG400037037,
PGSC0003DMG400037041, PGSC0003DMG400037042, PGSC0003DMG400037047, PGSC0003DMG400037049, PGSC0003DMG400037050, PGSC0003DMG400037051, PGSC0003DMG400037054, PGSC0003DMG400037055, PGSC0003DMG400037056, PGSC0003DMG400037058, PGSC0003DMG400037059, PGSC0003DMG400037060, PGSC0003DMG400037062, PGSC0003DMG400037064, PGSC0003DMG400037067, PGSC0003DMG400037068, PGSC0003DMG400037070, PGSC0003DMG400037073, PGSC0003DMG400037074, PGSC0003DMG400037076, PGSC0003DMG400037078, PGSC0003DMG400037080, PGSC0003DMG400037082, PGSC0003DMG400037084, PGSC0003DMG400037085,
PGSC0003DMG400037086, PGSC0003DMG400037089, PGSC0003DMG400037095, PGSC0003DMG400037098, PGSC0003DMG400037099, PGSC0003DMG400037101, PGSC0003DMG400037102, PGSC0003DMG400037103, PGSC0003DMG400037104, PGSC0003DMG400037107, PGSC0003DMG400037108, PGSC0003DMG400037109, PGSC0003DMG400037112, PGSC0003DMG400037113, PGSC0003DMG400037118, PGSC0003DMG400037119, PGSC0003DMG400037121, PGSC0003DMG400037122, PGSC0003DMG400037125, PGSC0003DMG400037126, PGSC0003DMG400037127, PGSC0003DMG400037128, PGSC0003DMG400037130, PGSC0003DMG400037132, PGSC0003DMG400037135,
PGSC0003DMG400037137, PGSC0003DMG400037142, PGSC0003DMG400037143, PGSC0003DMG400037144, PGSC0003DMG400037145, PGSC0003DMG400037146, PGSC0003DMG400037147, PGSC0003DMG400037148, PGSC0003DMG400037151, PGSC0003DMG400037152, PGSC0003DMG400037155, PGSC0003DMG400037156, PGSC0003DMG400037157, PGSC0003DMG400037160, PGSC0003DMG400037161, PGSC0003DMG400037162, PGSC0003DMG400037163, PGSC0003DMG400037164, PGSC0003DMG400037169, PGSC0003DMG400037170, PGSC0003DMG400037171, PGSC0003DMG400037174, PGSC0003DMG400037175, PGSC0003DMG400037177, PGSC0003DMG400037179,
PGSC0003DMG400037180, PGSC0003DMG400037182, PGSC0003DMG400037189, PGSC0003DMG400037192, PGSC0003DMG400037193, PGSC0003DMG400037196, PGSC0003DMG400037198, PGSC0003DMG400037200, PGSC0003DMG400037201, PGSC0003DMG400037203, PGSC0003DMG400037205, PGSC0003DMG400037210, PGSC0003DMG400037211, PGSC0003DMG400037213, PGSC0003DMG400037214, PGSC0003DMG400037215, PGSC0003DMG400037220, PGSC0003DMG400037221, PGSC0003DMG400037222, PGSC0003DMG400037223, PGSC0003DMG400037224, PGSC0003DMG400037225, PGSC0003DMG400037229, PGSC0003DMG400037230, PGSC0003DMG400037232,
PGSC0003DMG400037233, PGSC0003DMG400037238, PGSC0003DMG400037239, PGSC0003DMG400037240, PGSC0003DMG400037241, PGSC0003DMG400037243, PGSC0003DMG400037244, PGSC0003DMG400037245, PGSC0003DMG400037248, PGSC0003DMG400037249, PGSC0003DMG400037252, PGSC0003DMG400037253, PGSC0003DMG400037255, PGSC0003DMG400037258, PGSC0003DMG400037260, PGSC0003DMG400037261, PGSC0003DMG400037264, PGSC0003DMG400037266, PGSC0003DMG400037267, PGSC0003DMG400037269, PGSC0003DMG400037270, PGSC0003DMG400037272, PGSC0003DMG400037276, PGSC0003DMG400037278, PGSC0003DMG400037281,
PGSC0003DMG400037282, PGSC0003DMG400037283, PGSC0003DMG400037284, PGSC0003DMG400037285, PGSC0003DMG400037287, PGSC0003DMG400037288, PGSC0003DMG400037289, PGSC0003DMG400037290, PGSC0003DMG400037291, PGSC0003DMG400037292, PGSC0003DMG400037293, PGSC0003DMG400037296, PGSC0003DMG400037298, PGSC0003DMG400037299, PGSC0003DMG400037300, PGSC0003DMG400037301, PGSC0003DMG400037302, PGSC0003DMG400037303, PGSC0003DMG400037308, PGSC0003DMG400037309, PGSC0003DMG400037312, PGSC0003DMG400037313, PGSC0003DMG400037314, PGSC0003DMG400037317, PGSC0003DMG400037318,
PGSC0003DMG400037319, PGSC0003DMG400037322, PGSC0003DMG400037323, PGSC0003DMG400037325, PGSC0003DMG400037327, PGSC0003DMG400037328, PGSC0003DMG400037329, PGSC0003DMG400037330, PGSC0003DMG400037331, PGSC0003DMG400037333, PGSC0003DMG400037337, PGSC0003DMG400037340, PGSC0003DMG400037343, PGSC0003DMG400037345, PGSC0003DMG400037347, PGSC0003DMG400037348, PGSC0003DMG400037350, PGSC0003DMG400037351, PGSC0003DMG400037352, PGSC0003DMG400037357, PGSC0003DMG400037358, PGSC0003DMG400037360, PGSC0003DMG400037363, PGSC0003DMG400037368, PGSC0003DMG400037370,
PGSC0003DMG400037373, PGSC0003DMG400037376, PGSC0003DMG400037378, PGSC0003DMG400037379, PGSC0003DMG400037380, PGSC0003DMG400037383, PGSC0003DMG400037388, PGSC0003DMG400037390, PGSC0003DMG400037391, PGSC0003DMG400037393, PGSC0003DMG400037394, PGSC0003DMG400037395, PGSC0003DMG400037397, PGSC0003DMG400037399, PGSC0003DMG400037400, PGSC0003DMG400037403, PGSC0003DMG400037408, PGSC0003DMG400037410, PGSC0003DMG400037414, PGSC0003DMG400037416, PGSC0003DMG400037418, PGSC0003DMG400037421, PGSC0003DMG400037422, PGSC0003DMG400037423, PGSC0003DMG400037425,
PGSC0003DMG400037427, PGSC0003DMG400037430, PGSC0003DMG400037432, PGSC0003DMG400037434, PGSC0003DMG400037435, PGSC0003DMG400037436, PGSC0003DMG400037437, PGSC0003DMG400037438, PGSC0003DMG400037439, PGSC0003DMG400037440, PGSC0003DMG400037441, PGSC0003DMG400037442, PGSC0003DMG400037446, PGSC0003DMG400037447, PGSC0003DMG400037450, PGSC0003DMG400037451, PGSC0003DMG400037452, PGSC0003DMG400037456, PGSC0003DMG400037457, PGSC0003DMG400037458, PGSC0003DMG400037463, PGSC0003DMG400037464, PGSC0003DMG400037465, PGSC0003DMG400037468, PGSC0003DMG400037469,
PGSC0003DMG400037470, PGSC0003DMG400037471, PGSC0003DMG400037472, PGSC0003DMG400037474, PGSC0003DMG400037475, PGSC0003DMG400037476, PGSC0003DMG400037477, PGSC0003DMG400037478, PGSC0003DMG400037481, PGSC0003DMG400037486, PGSC0003DMG400037487, PGSC0003DMG400037488, PGSC0003DMG400037489, PGSC0003DMG400037490, PGSC0003DMG400037492, PGSC0003DMG400037493, PGSC0003DMG400037494, PGSC0003DMG400037496, PGSC0003DMG400037497, PGSC0003DMG400037499, PGSC0003DMG400037500, PGSC0003DMG400037501, PGSC0003DMG400037506, PGSC0003DMG400037507, PGSC0003DMG400037508,
PGSC0003DMG400037509, PGSC0003DMG400037510, PGSC0003DMG400037511, PGSC0003DMG400037512, PGSC0003DMG400037513, PGSC0003DMG400037516, PGSC0003DMG400037517, PGSC0003DMG400037518, PGSC0003DMG400037521, PGSC0003DMG400037522, PGSC0003DMG400037524, PGSC0003DMG400037526, PGSC0003DMG400037531, PGSC0003DMG400037533, PGSC0003DMG400037536, PGSC0003DMG400037539, PGSC0003DMG400037540, PGSC0003DMG400037541, PGSC0003DMG400037542, PGSC0003DMG400037543, PGSC0003DMG400037546, PGSC0003DMG400037548, PGSC0003DMG400037549, PGSC0003DMG400037555, PGSC0003DMG400037558,
PGSC0003DMG400037560, PGSC0003DMG400037563, PGSC0003DMG400037566, PGSC0003DMG400037567, PGSC0003DMG400037568, PGSC0003DMG400037569, PGSC0003DMG400037571, PGSC0003DMG400037573, PGSC0003DMG400037575, PGSC0003DMG400037577, PGSC0003DMG400037585, PGSC0003DMG400037586, PGSC0003DMG400037589, PGSC0003DMG400037590, PGSC0003DMG400037591, PGSC0003DMG400037597, PGSC0003DMG400037600, PGSC0003DMG400037601, PGSC0003DMG400037609, PGSC0003DMG400037611, PGSC0003DMG400037612, PGSC0003DMG400037613, PGSC0003DMG400037615, PGSC0003DMG400037623, PGSC0003DMG400037626,
PGSC0003DMG400037628, PGSC0003DMG400037629, PGSC0003DMG400037630, PGSC0003DMG400037631, PGSC0003DMG400037633, PGSC0003DMG400037635, PGSC0003DMG400037637, PGSC0003DMG400037638, PGSC0003DMG400037640, PGSC0003DMG400037641, PGSC0003DMG400037642, PGSC0003DMG400037644, PGSC0003DMG400037645, PGSC0003DMG400037647, PGSC0003DMG400037648, PGSC0003DMG400037651, PGSC0003DMG400037652, PGSC0003DMG400037654, PGSC0003DMG400037659, PGSC0003DMG400037663, PGSC0003DMG400037664, PGSC0003DMG400037666, PGSC0003DMG400037667, PGSC0003DMG400037668, PGSC0003DMG400037673,
PGSC0003DMG400037674, PGSC0003DMG400037676, PGSC0003DMG400037679, PGSC0003DMG400037680, PGSC0003DMG400037683, PGSC0003DMG400037685, PGSC0003DMG400037686, PGSC0003DMG400037689, PGSC0003DMG400037690, PGSC0003DMG400037694, PGSC0003DMG400037695, PGSC0003DMG400037701, PGSC0003DMG400037703, PGSC0003DMG400037704, PGSC0003DMG400037706, PGSC0003DMG400037708, PGSC0003DMG400037709, PGSC0003DMG400037715, PGSC0003DMG400037716, PGSC0003DMG400037717, PGSC0003DMG400037718, PGSC0003DMG400037719, PGSC0003DMG400037720, PGSC0003DMG400037722, PGSC0003DMG400037723,
PGSC0003DMG400037724, PGSC0003DMG400037727, PGSC0003DMG400037728, PGSC0003DMG400037730, PGSC0003DMG400037732, PGSC0003DMG400037734, PGSC0003DMG400037735, PGSC0003DMG400037740, PGSC0003DMG400037741, PGSC0003DMG400037742, PGSC0003DMG400037746, PGSC0003DMG400037747, PGSC0003DMG400037748, PGSC0003DMG400037749, PGSC0003DMG400037750, PGSC0003DMG400037751, PGSC0003DMG400037754, PGSC0003DMG400037758, PGSC0003DMG400037759, PGSC0003DMG400037760, PGSC0003DMG400037762, PGSC0003DMG400037763, PGSC0003DMG400037764, PGSC0003DMG400037765, PGSC0003DMG400037766,
PGSC0003DMG400037768, PGSC0003DMG400037770, PGSC0003DMG400037771, PGSC0003DMG400037772, PGSC0003DMG400037773, PGSC0003DMG400037774, PGSC0003DMG400037775, PGSC0003DMG400037776, PGSC0003DMG400037777, PGSC0003DMG400037778, PGSC0003DMG400037779, PGSC0003DMG400037781, PGSC0003DMG400037782, PGSC0003DMG400037783, PGSC0003DMG400037784, PGSC0003DMG400037785, PGSC0003DMG400037786, PGSC0003DMG400037789, PGSC0003DMG400037792, PGSC0003DMG400037793, PGSC0003DMG400037794, PGSC0003DMG400037795, PGSC0003DMG400037796, PGSC0003DMG400037798, PGSC0003DMG400037801,
PGSC0003DMG400037803, PGSC0003DMG400037804, PGSC0003DMG400037805, PGSC0003DMG400037806, PGSC0003DMG400037808, PGSC0003DMG400037809, PGSC0003DMG400037810, PGSC0003DMG400037811, PGSC0003DMG400037812, PGSC0003DMG400037813, PGSC0003DMG400037818, PGSC0003DMG400037821, PGSC0003DMG400037822, PGSC0003DMG400037823, PGSC0003DMG400037824, PGSC0003DMG400037825, PGSC0003DMG400037826, PGSC0003DMG400037827, PGSC0003DMG400037828, PGSC0003DMG400037829, PGSC0003DMG400037831, PGSC0003DMG400037833, PGSC0003DMG400037834, PGSC0003DMG400037835, PGSC0003DMG400037838,
PGSC0003DMG400037839, PGSC0003DMG400037841, PGSC0003DMG400037843, PGSC0003DMG400037846, PGSC0003DMG400037847, PGSC0003DMG400037849, PGSC0003DMG400037850, PGSC0003DMG400037855, PGSC0003DMG400037863, PGSC0003DMG400037869, PGSC0003DMG400037871, PGSC0003DMG400037872, PGSC0003DMG400037873, PGSC0003DMG400037875, PGSC0003DMG400037876, PGSC0003DMG400037877, PGSC0003DMG400037879, PGSC0003DMG400037881, PGSC0003DMG400037883, PGSC0003DMG400037884, PGSC0003DMG400037885, PGSC0003DMG400037887, PGSC0003DMG400037888, PGSC0003DMG400037889, PGSC0003DMG400037890,
PGSC0003DMG400037892, PGSC0003DMG400037893, PGSC0003DMG400037895, PGSC0003DMG400037897, PGSC0003DMG400037899, PGSC0003DMG400037900, PGSC0003DMG400037901, PGSC0003DMG400037904, PGSC0003DMG400037905, PGSC0003DMG400037906, PGSC0003DMG400037907, PGSC0003DMG400037908, PGSC0003DMG400037910, PGSC0003DMG400037911, PGSC0003DMG400037912, PGSC0003DMG400037913, PGSC0003DMG400037915, PGSC0003DMG400037916, PGSC0003DMG400037918, PGSC0003DMG400037920, PGSC0003DMG400037922, PGSC0003DMG400037924, PGSC0003DMG400037925, PGSC0003DMG400037928, PGSC0003DMG400037930,
PGSC0003DMG400037931, PGSC0003DMG400037932, PGSC0003DMG400037934, PGSC0003DMG400037936, PGSC0003DMG400037937, PGSC0003DMG400037938, PGSC0003DMG400037939, PGSC0003DMG400037941, PGSC0003DMG400037942, PGSC0003DMG400037943, PGSC0003DMG400037944, PGSC0003DMG400037946, PGSC0003DMG400037948, PGSC0003DMG400037949, PGSC0003DMG400037951, PGSC0003DMG400037952, PGSC0003DMG400037954, PGSC0003DMG400037955, PGSC0003DMG400037956, PGSC0003DMG400037957, PGSC0003DMG400037961, PGSC0003DMG400037963, PGSC0003DMG400037965, PGSC0003DMG400037966, PGSC0003DMG400037968,
PGSC0003DMG400037970, PGSC0003DMG400037974, PGSC0003DMG400037975, PGSC0003DMG400037981, PGSC0003DMG400037982, PGSC0003DMG400037983, PGSC0003DMG400037984, PGSC0003DMG400037986, PGSC0003DMG400037987, PGSC0003DMG400037989, PGSC0003DMG400037990, PGSC0003DMG400037993, PGSC0003DMG400037994, PGSC0003DMG400037995, PGSC0003DMG400037996, PGSC0003DMG400037997, PGSC0003DMG400037998, PGSC0003DMG400037999, PGSC0003DMG400038001, PGSC0003DMG400038003, PGSC0003DMG400038005, PGSC0003DMG400038011, PGSC0003DMG400038012, PGSC0003DMG400038013, PGSC0003DMG400038014,
PGSC0003DMG400038022, PGSC0003DMG400038024, PGSC0003DMG400038025, PGSC0003DMG400038026, PGSC0003DMG400038027, PGSC0003DMG400038028, PGSC0003DMG400038029, PGSC0003DMG400038030, PGSC0003DMG400038032, PGSC0003DMG400038033, PGSC0003DMG400038037, PGSC0003DMG400038038, PGSC0003DMG400038039, PGSC0003DMG400038041, PGSC0003DMG400038044, PGSC0003DMG400038045, PGSC0003DMG400038046, PGSC0003DMG400038048, PGSC0003DMG400038050, PGSC0003DMG400038051, PGSC0003DMG400038052, PGSC0003DMG400038053, PGSC0003DMG400038054, PGSC0003DMG400038056, PGSC0003DMG400038057,
PGSC0003DMG400038058, PGSC0003DMG400038059, PGSC0003DMG400038061, PGSC0003DMG400038063, PGSC0003DMG400038064, PGSC0003DMG400038069, PGSC0003DMG400038070, PGSC0003DMG400038072, PGSC0003DMG400038073, PGSC0003DMG400038074, PGSC0003DMG400038076, PGSC0003DMG400038080, PGSC0003DMG400038082, PGSC0003DMG400038084, PGSC0003DMG400038086, PGSC0003DMG400038087, PGSC0003DMG400038089, PGSC0003DMG400038090, PGSC0003DMG400038093, PGSC0003DMG400038094, PGSC0003DMG400038095, PGSC0003DMG400038096, PGSC0003DMG400038097, PGSC0003DMG400038103, PGSC0003DMG400038104,
PGSC0003DMG400038105, PGSC0003DMG400038108, PGSC0003DMG400038112, PGSC0003DMG400038113, PGSC0003DMG400038114, PGSC0003DMG400038115, PGSC0003DMG400038116, PGSC0003DMG400038119, PGSC0003DMG400038120, PGSC0003DMG400038122, PGSC0003DMG400038124, PGSC0003DMG400038128, PGSC0003DMG400038130, PGSC0003DMG400038132, PGSC0003DMG400038134, PGSC0003DMG400038135, PGSC0003DMG400038136, PGSC0003DMG400038141, PGSC0003DMG400038143, PGSC0003DMG400038144, PGSC0003DMG400038150, PGSC0003DMG400038151, PGSC0003DMG400038152, PGSC0003DMG400038153, PGSC0003DMG400038154,
PGSC0003DMG400038157, PGSC0003DMG400038159, PGSC0003DMG400038164, PGSC0003DMG400038168, PGSC0003DMG400038173, PGSC0003DMG400038174, PGSC0003DMG400038177, PGSC0003DMG400038178, PGSC0003DMG400038179, PGSC0003DMG400038181, PGSC0003DMG400038184, PGSC0003DMG400038185, PGSC0003DMG400038186, PGSC0003DMG400038187, PGSC0003DMG400038189, PGSC0003DMG400038190, PGSC0003DMG400038194, PGSC0003DMG400038197, PGSC0003DMG400038198, PGSC0003DMG400038199, PGSC0003DMG400038201, PGSC0003DMG400038202, PGSC0003DMG400038203, PGSC0003DMG400038204, PGSC0003DMG400038205,
PGSC0003DMG400038206, PGSC0003DMG400038208, PGSC0003DMG400038211, PGSC0003DMG400038212, PGSC0003DMG400038213, PGSC0003DMG400038215, PGSC0003DMG400038218, PGSC0003DMG400038221, PGSC0003DMG400038223, PGSC0003DMG400038224, PGSC0003DMG400038226, PGSC0003DMG400038228, PGSC0003DMG400038229, PGSC0003DMG400038233, PGSC0003DMG400038235, PGSC0003DMG400038237, PGSC0003DMG400038239, PGSC0003DMG400038240, PGSC0003DMG400038241, PGSC0003DMG400038243, PGSC0003DMG400038246, PGSC0003DMG400038248, PGSC0003DMG400038253, PGSC0003DMG400038255, PGSC0003DMG400038256,
PGSC0003DMG400038263, PGSC0003DMG400038265, PGSC0003DMG400038266, PGSC0003DMG400038270, PGSC0003DMG400038271, PGSC0003DMG400038272, PGSC0003DMG400038273, PGSC0003DMG400038274, PGSC0003DMG400038275, PGSC0003DMG400038278, PGSC0003DMG400038279, PGSC0003DMG400038280, PGSC0003DMG400038282, PGSC0003DMG400038283, PGSC0003DMG400038286, PGSC0003DMG400038287, PGSC0003DMG400038290, PGSC0003DMG400038292, PGSC0003DMG400038293, PGSC0003DMG400038294, PGSC0003DMG400038295, PGSC0003DMG400038299, PGSC0003DMG400038300, PGSC0003DMG400038301, PGSC0003DMG400038302,
PGSC0003DMG400038303, PGSC0003DMG400038304, PGSC0003DMG400038309, PGSC0003DMG400038310, PGSC0003DMG400038316, PGSC0003DMG400038317, PGSC0003DMG400038318, PGSC0003DMG400038319, PGSC0003DMG400038321, PGSC0003DMG400038322, PGSC0003DMG400038325, PGSC0003DMG400038326, PGSC0003DMG400038327, PGSC0003DMG400038328, PGSC0003DMG400038329, PGSC0003DMG400038333, PGSC0003DMG400038334, PGSC0003DMG400038335, PGSC0003DMG400038337, PGSC0003DMG400038338, PGSC0003DMG400038339, PGSC0003DMG400038340, PGSC0003DMG400038342, PGSC0003DMG400038343, PGSC0003DMG400038345,
PGSC0003DMG400038346, PGSC0003DMG400038347, PGSC0003DMG400038349, PGSC0003DMG400038353, PGSC0003DMG400038355, PGSC0003DMG400038356, PGSC0003DMG400038357, PGSC0003DMG400038359, PGSC0003DMG400038362, PGSC0003DMG400038365, PGSC0003DMG400038368, PGSC0003DMG400038369, PGSC0003DMG400038370, PGSC0003DMG400038371, PGSC0003DMG400038375, PGSC0003DMG400038376, PGSC0003DMG400038377, PGSC0003DMG400038379, PGSC0003DMG400038380, PGSC0003DMG400038381, PGSC0003DMG400038382, PGSC0003DMG400038383, PGSC0003DMG400038385, PGSC0003DMG400038386, PGSC0003DMG400038390,
PGSC0003DMG400038392, PGSC0003DMG400038393, PGSC0003DMG400038395, PGSC0003DMG400038396, PGSC0003DMG400038398, PGSC0003DMG400038401, PGSC0003DMG400038404, PGSC0003DMG400038405, PGSC0003DMG400038406, PGSC0003DMG400038407, PGSC0003DMG400038409, PGSC0003DMG400038410, PGSC0003DMG400038411, PGSC0003DMG400038412, PGSC0003DMG400038414, PGSC0003DMG400038415, PGSC0003DMG400038417, PGSC0003DMG400038418, PGSC0003DMG400038419, PGSC0003DMG400038420, PGSC0003DMG400038424, PGSC0003DMG400038426, PGSC0003DMG400038427, PGSC0003DMG400038429, PGSC0003DMG400038430,
PGSC0003DMG400038431, PGSC0003DMG400038432, PGSC0003DMG400038435, PGSC0003DMG400038439, PGSC0003DMG400038440, PGSC0003DMG400038441, PGSC0003DMG400038442, PGSC0003DMG400038443, PGSC0003DMG400038444, PGSC0003DMG400038445, PGSC0003DMG400038446, PGSC0003DMG400038448, PGSC0003DMG400038450, PGSC0003DMG400038454, PGSC0003DMG400038455, PGSC0003DMG400038459, PGSC0003DMG400038460, PGSC0003DMG400038461, PGSC0003DMG400038462, PGSC0003DMG400038465, PGSC0003DMG400038468, PGSC0003DMG400038471, PGSC0003DMG400038472, PGSC0003DMG400038473, PGSC0003DMG400038474,
PGSC0003DMG400038475, PGSC0003DMG400038476, PGSC0003DMG400038477, PGSC0003DMG400038478, PGSC0003DMG400038479, PGSC0003DMG400038481, PGSC0003DMG400038483, PGSC0003DMG400038486, PGSC0003DMG400038487, PGSC0003DMG400038488, PGSC0003DMG400038489, PGSC0003DMG400038491, PGSC0003DMG400038493, PGSC0003DMG400038497, PGSC0003DMG400038499, PGSC0003DMG400038501, PGSC0003DMG400038503, PGSC0003DMG400038508, PGSC0003DMG400038510, PGSC0003DMG400038511, PGSC0003DMG400038512, PGSC0003DMG400038514, PGSC0003DMG400038515, PGSC0003DMG400038516, PGSC0003DMG400038518,
PGSC0003DMG400038519, PGSC0003DMG400038520, PGSC0003DMG400038522, PGSC0003DMG400038523, PGSC0003DMG400038524, PGSC0003DMG400038525, PGSC0003DMG400038526, PGSC0003DMG400038527, PGSC0003DMG400038529, PGSC0003DMG400038530, PGSC0003DMG400038531, PGSC0003DMG400038532, PGSC0003DMG400038533, PGSC0003DMG400038534, PGSC0003DMG400038535, PGSC0003DMG400038536, PGSC0003DMG400038537, PGSC0003DMG400038538, PGSC0003DMG400038541, PGSC0003DMG400038543, PGSC0003DMG400038544, PGSC0003DMG400038547, PGSC0003DMG400038548, PGSC0003DMG400038549, PGSC0003DMG400038551,
PGSC0003DMG400038552, PGSC0003DMG400038554, PGSC0003DMG400038555, PGSC0003DMG400038558, PGSC0003DMG400038562, PGSC0003DMG400038564, PGSC0003DMG400038565, PGSC0003DMG400038567, PGSC0003DMG400038569, PGSC0003DMG400038573, PGSC0003DMG400038574, PGSC0003DMG400038575, PGSC0003DMG400038577, PGSC0003DMG400038582, PGSC0003DMG400038583, PGSC0003DMG400038584, PGSC0003DMG400038585, PGSC0003DMG400038586, PGSC0003DMG400038587, PGSC0003DMG400038588, PGSC0003DMG400038593, PGSC0003DMG400038594, PGSC0003DMG400038595, PGSC0003DMG400038596, PGSC0003DMG400038597,
PGSC0003DMG400038598, PGSC0003DMG400038599, PGSC0003DMG400038601, PGSC0003DMG400038603, PGSC0003DMG400038605, PGSC0003DMG400038608, PGSC0003DMG400038609, PGSC0003DMG400038610, PGSC0003DMG400038611, PGSC0003DMG400038612, PGSC0003DMG400038613, PGSC0003DMG400038614, PGSC0003DMG400038615, PGSC0003DMG400038616, PGSC0003DMG400038618, PGSC0003DMG400038619, PGSC0003DMG400038621, PGSC0003DMG400038622, PGSC0003DMG400038624, PGSC0003DMG400038625, PGSC0003DMG400038626, PGSC0003DMG400038629, PGSC0003DMG400038630, PGSC0003DMG400038631, PGSC0003DMG400038632,
PGSC0003DMG400038634, PGSC0003DMG400038635, PGSC0003DMG400038636, PGSC0003DMG400038638, PGSC0003DMG400038639, PGSC0003DMG400038641, PGSC0003DMG400038644, PGSC0003DMG400038645, PGSC0003DMG400038647, PGSC0003DMG400038648, PGSC0003DMG400038649, PGSC0003DMG400038650, PGSC0003DMG400038652, PGSC0003DMG400038654, PGSC0003DMG400038655, PGSC0003DMG400038658, PGSC0003DMG400038659, PGSC0003DMG400038664, PGSC0003DMG400038665, PGSC0003DMG400038666, PGSC0003DMG400038667, PGSC0003DMG400038668, PGSC0003DMG400038670, PGSC0003DMG400038671, PGSC0003DMG400038673,
PGSC0003DMG400038674, PGSC0003DMG400038676, PGSC0003DMG400038677, PGSC0003DMG400038679, PGSC0003DMG400038681, PGSC0003DMG400038683, PGSC0003DMG400038685, PGSC0003DMG400038688, PGSC0003DMG400038689, PGSC0003DMG400038690, PGSC0003DMG400038692, PGSC0003DMG400038693, PGSC0003DMG400038695, PGSC0003DMG400038696, PGSC0003DMG400038697, PGSC0003DMG400038698, PGSC0003DMG400038701, PGSC0003DMG400038703, PGSC0003DMG400038705, PGSC0003DMG400038706, PGSC0003DMG400038707, PGSC0003DMG400038711, PGSC0003DMG400038712, PGSC0003DMG400038715, PGSC0003DMG400038718,
PGSC0003DMG400038719, PGSC0003DMG400038722, PGSC0003DMG400038725, PGSC0003DMG400038726, PGSC0003DMG400038728, PGSC0003DMG400038729, PGSC0003DMG400038736, PGSC0003DMG400038737, PGSC0003DMG400038739, PGSC0003DMG400038740, PGSC0003DMG400038741, PGSC0003DMG400038743, PGSC0003DMG400038744, PGSC0003DMG400038745, PGSC0003DMG400038746, PGSC0003DMG400038747, PGSC0003DMG400038748, PGSC0003DMG400038749, PGSC0003DMG400038750, PGSC0003DMG400038753, PGSC0003DMG400038754, PGSC0003DMG400038757, PGSC0003DMG400038758, PGSC0003DMG400038759, PGSC0003DMG400038760,
PGSC0003DMG400038761, PGSC0003DMG400038763, PGSC0003DMG400038764, PGSC0003DMG400038765, PGSC0003DMG400038767, PGSC0003DMG400038768, PGSC0003DMG400038769, PGSC0003DMG400038773, PGSC0003DMG400038774, PGSC0003DMG400038775, PGSC0003DMG400038777, PGSC0003DMG400038778, PGSC0003DMG400038779, PGSC0003DMG400038781, PGSC0003DMG400038783, PGSC0003DMG400038786, PGSC0003DMG400038787, PGSC0003DMG400038788, PGSC0003DMG400038789, PGSC0003DMG400038790, PGSC0003DMG400038793, PGSC0003DMG400038797, PGSC0003DMG400038799, PGSC0003DMG400038801, PGSC0003DMG400038802,
PGSC0003DMG400038804, PGSC0003DMG400038805, PGSC0003DMG400038806, PGSC0003DMG400038808, PGSC0003DMG400038814, PGSC0003DMG400038816, PGSC0003DMG400038817, PGSC0003DMG400038818, PGSC0003DMG400038821, PGSC0003DMG400038822, PGSC0003DMG400038826, PGSC0003DMG400038829, PGSC0003DMG400038831, PGSC0003DMG400038833, PGSC0003DMG400038834, PGSC0003DMG400038835, PGSC0003DMG400038836, PGSC0003DMG400038837, PGSC0003DMG400038838, PGSC0003DMG400038840, PGSC0003DMG400038841, PGSC0003DMG400038842, PGSC0003DMG400038843, PGSC0003DMG400038844, PGSC0003DMG400038846,
PGSC0003DMG400038848, PGSC0003DMG400038849, PGSC0003DMG400038850, PGSC0003DMG400038853, PGSC0003DMG400038854, PGSC0003DMG400038856, PGSC0003DMG400038857, PGSC0003DMG400038858, PGSC0003DMG400038860, PGSC0003DMG400038861, PGSC0003DMG400038863, PGSC0003DMG400038865, PGSC0003DMG400038866, PGSC0003DMG400038868, PGSC0003DMG400038870, PGSC0003DMG400038874, PGSC0003DMG400038875, PGSC0003DMG400038877, PGSC0003DMG400038883, PGSC0003DMG400038884, PGSC0003DMG400038885, PGSC0003DMG400038889, PGSC0003DMG400038890, PGSC0003DMG400038893, PGSC0003DMG400038894,
PGSC0003DMG400038898, PGSC0003DMG400038902, PGSC0003DMG400038903, PGSC0003DMG400038906, PGSC0003DMG400038909, PGSC0003DMG400038910, PGSC0003DMG400038915, PGSC0003DMG400038916, PGSC0003DMG400038917, PGSC0003DMG400038920, PGSC0003DMG400038926, PGSC0003DMG400038927, PGSC0003DMG400038928, PGSC0003DMG400038929, PGSC0003DMG400038930, PGSC0003DMG400038931, PGSC0003DMG400038933, PGSC0003DMG400038934, PGSC0003DMG400038935, PGSC0003DMG400038937, PGSC0003DMG400038938, PGSC0003DMG400038941, PGSC0003DMG400038942, PGSC0003DMG400038944, PGSC0003DMG400038946,
PGSC0003DMG400038949, PGSC0003DMG400038951, PGSC0003DMG400038954, PGSC0003DMG400038956, PGSC0003DMG400038957, PGSC0003DMG400038960, PGSC0003DMG400038962, PGSC0003DMG400038963, PGSC0003DMG400038965, PGSC0003DMG400038966, PGSC0003DMG400038968, PGSC0003DMG400038969, PGSC0003DMG400038972, PGSC0003DMG400038974, PGSC0003DMG400038976, PGSC0003DMG400038980, PGSC0003DMG400038981, PGSC0003DMG400038983, PGSC0003DMG400038984, PGSC0003DMG400038985, PGSC0003DMG400038986, PGSC0003DMG400038987, PGSC0003DMG400038991, PGSC0003DMG400038992, PGSC0003DMG400038993,
PGSC0003DMG400038994, PGSC0003DMG400038997, PGSC0003DMG400038998, PGSC0003DMG400039000, PGSC0003DMG400039001, PGSC0003DMG400039002, PGSC0003DMG400039003, PGSC0003DMG400039007, PGSC0003DMG400039008, PGSC0003DMG400039011, PGSC0003DMG400039012, PGSC0003DMG400039016, PGSC0003DMG400039017, PGSC0003DMG400039019, PGSC0003DMG400039020, PGSC0003DMG400039021, PGSC0003DMG400039022, PGSC0003DMG400039024, PGSC0003DMG400039026, PGSC0003DMG400039028, PGSC0003DMG400039033, PGSC0003DMG400039036, PGSC0003DMG400039037, PGSC0003DMG400039038, PGSC0003DMG400039039

MapMan bin: not assigned
Identifier: 35
Child terms with annotated genes: not assigned > not annotated (37443)
